UMP biosynthesis via salvage pathway in Fusobacterium necrogenes

Class: Pyrimidine metabolism. Proteins placed by automatic annotation (unreviewed entries).

Sub-pathway: UMP from uridine
Step 1 of 1: uridine/cytidine kinase (EC 2.7.1.48). Genes: udk_2 (NCTC10723_00700, A0A377GWD1)
  cytidine + ATP = CMP + ADP + H(+) [RHEA:24674]
  uridine + ATP = UMP + ADP + H(+) [RHEA:16825]

Sub-pathway: uracil from uridine (phosphorylase route)
Step 1 of 1: uridine phosphorylase (EC 2.4.2.3); pyrimidine-nucleoside phosphorylase (EC 2.4.2.2). Genes: udp (NCTC10723_01463, A0A377GYD8)
  uridine + phosphate = alpha-D-ribose 1-phosphate + uracil [RHEA:24388]

Sub-pathway: UMP from uracil
Step 1 of 1: uracil phosphoribosyltransferase (EC 2.4.2.9). Genes: upp (NCTC10723_01376, A0A377GYG8)
  UMP + diphosphate = 5-phospho-alpha-D-ribose 1-diphosphate + uracil [RHEA:13017]
